all-trans-nonaprenyl pyrophosphate biosynthesis I

Organism: Oryza sativa japonica
Source: OryzaCyc PMN 17 (computationally predicted pathway/genome database)

Steps:
1. geranyl pyrophosphate + 7 isopentenyl pyrophosphate => all-trans-nonaprenyl pyrophosphate + 7 pyrophosphate (EC 2.5.1.84; TRANS-OCTAPRENYLTRANSTRANSFERASE-RXN)
   enzyme: all-trans-nonaprenyl-diphosphate synthase [geranyl-diphosphate specific], encoded by Os06g0678200, Os12g0271700, Os05g0582300

Genes (3): Os06g0678200, Os12g0271700, Os05g0582300

Identifier: PWY-5805
Pathway class: All-trans Polyprenyl Diphosphate Biosynthesis
Part of: superpathway of plastoquinol biosynthesis
Linked pathways: geranyl pyrophosphate -> geranyl pyrophosphate biosynthesis
References: PMID 20421194, 15024605, 7022156

Summary:
Supporting evidence for this pathway in Oryza sativa Japonica Group: This pathway is on the list of Accept-If-Predicted Pathways (AIPP) generated for the COMET project, which includes pathways that are present widely throughout the plant kingdom. The AIPP list contains pathways that are automatically accepted if they are predicted for any plant species database. However, AIPP pathways are not automatically imported into databases if they are not predicted by the Pathologic program. Summary from MetaCyc: Isoprenoids are among the most diverse and widely distributed natural compounds. They include both essential products (sterols, quinones, prenylated proteins, chlorophylls) and secondary metabolites (plant terpenoids and hormones) [PMID 15024605]. In this pathway geranyl pyrophosphate and multiple units of isopentenyl pyrophosphate (IPP) undergo a series of polymerizations to form a polyisoprenoid chain of nine units, known as all-trans-nonaprenyl pyrophosphate or solanesyl diphosphate. The sequential addition of isoprenyl units to geranyl pyrophosphate is performed by polyprenyl diphosphate synthase enzymes such as the Rhodobacter capsulatus enzyme solanesyl diphosphate synthase. Isoprenoid units are added to a maximal length that is determined by the specific enzyme. Most organisms generate polyprenyl chains of predominantly one length. Once completed, the polyprenyl chain is incorporated into other molecules, such as quinones. On the other hand, the enzyme that attaches the polyprenyl chain to the quinone precursor molecule does not have a preference towards a particular length. Thus, the length of the polyprenyl chain in the mature quinone molecule is determined by the predominant polyprenyl diphosphate synthase enzyme of the organism. Quinones with nine isoprenyl units in the side chains are very common. They are the predominant form of plastoquinones, found in green plants and cyanobacteria, and are the major quinones in some large Gram-negative and Gram-positive genera, including the Pseudomonads and the Streptococci. For a review detailing the distribution of polyprenyl chain length in different bacteria, see [PMID 7022156]. Nine-isoprenyl quinones are also found in many animals, including the rat.
